EMBL GEMs Salipaludibacillus aurantiacus S9: Aromatic Compound degradation
Organism: Salipaludibacillus aurantiacus S9
16 reactions and 3 genes.
The model file names no subsystems; reactions are grouped by the subsystem or pathway that their identifiers have in BiGG, VMH, KEGG or MetaCyc, so a group may be only a fragment of its pathway.

reaction | equation | compartment | EC | gene rule | PMID
3HOPCD: 3-hydroxypimeloyl-CoA dehydrogenase | NAD+ + 3-Hydroxypimelyl-CoA <=> H+ + NADH + 3-Oxopimeloyl-CoA | cytosol | 1.1.1.35 | WP_093050765.1 | -
OGCOAAT: Oxopimelylcoa:glutarylcoa acyltransferase | CoA + 3-Oxopimeloyl-CoA <=> Acetyl-CoA + 5 H+ + Glutaryl-CoA | cytosol | 2.3.1.16 | WP_093054070.1 | -
BZDH: Benzaldehyde dehydrogenase | H2O + NAD+ + Benzaldehyde => 2 H+ + NADH + Benzoate | cytosol | 1.2.1.29 | WP_093047038.1 | -
BZSCD: Benzylsuccinyl-CoA dehydrogenase | FADH2 + E-Phenylitaconyl-CoA => FAD + Benzylsuccinyl-CoA | cytosol | - | - | -
BZSCT: Benzylsuccinate CoA-transferase | Succinyl-CoA + Benzylsuccinate <=> Succinate + Benzylsuccinyl-CoA | cytosol | 2.8.3.15 | - | -
BZSS: Benzylsuccinate synthase | Fumarate + Toluene <=> Benzylsuccinate | cytosol | 4.1.99.11 | - | -
CREStex: P-cresol transport vis diffusion (extra-organism to periplasm) | P-Cresol [periplasm] <=> P-Cresol [extracellular space] | several | - | - | -
OCHCCH: 6-oxo-cyclohex-1-ene-carbonyl-CoA hydrolase | 3-Hydroxypimelyl-CoA => 4 H+ + 2 H2O + 6-oxocyclohex-1-ene-1-carboxyl-CoA | cytosol | 3.7.1.21 | - | -
HOCCD: 6-hydroxycyclohex-1-ene-1-carbonyl CoA dehydrogenase | NAD+ + 6-Hydroxycyclohex-1-ene-1-carboxyl-CoA <=> 5 H+ + NADH + 6-oxocyclohex-1-ene-1-carboxyl-CoA | cytosol | 1.1.1.368 | - | -
PCMEH2pp: P-cresol methylhydroxylase (membrane bound, enzyme) | H2O + P-Cresol + 2 Periplasmic cytochromes c type oxidized => 2 H+ + 4-Hydroxy-benzyl alcohol + 2 Periplasmic cytochromes c type - reduced | periplasm | - | - | -
PICH: Phenylitaconyl-CoA hydratase | H2O + E-Phenylitaconyl-CoA <=> (Hydroxymethylphenyl)succinyl-CoA | cytosol | 4.2.1.- | - | -
HMPSCD: 2-[hydroxy(phenyl)methyl]-succinyl-CoA dehydrogenase | NAD+ + (Hydroxymethylphenyl)succinyl-CoA <=> H+ + NADH + O-Succinylbenzoyl-CoA | cytosol | - | - | -
BSCT: Benzoylsuccinyl-CoA thiolase | CoA + 4 H+ + O-Succinylbenzoyl-CoA <=> Succinyl-CoA + Benzoyl-CoA | cytosol | - | - | -
BCR6pp: BenzoylCoA reductase (Ech associated, periplasm) 6 protons | 6 H+ [periplasm] + Benzoyl-CoA [cytosol] + Ferredoxin (reduced form 4:2) [cytosol] <=> 4 H+ [cytosol] + Cyclohexa-1,5-dienecarbonyl-CoA [cytosol] + Ferredoxin (oxidized form 4:2) [cytosol] | several | - | - | -
CHDCCH: Cyclohexa-1,5-dienecarbonyl-CoA hydro-lyase | H2O + Cyclohexa-1,5-dienecarbonyl-CoA <=> 6-Hydroxycyclohex-1-ene-1-carboxyl-CoA | cytosol | 4.2.1.100 | - | -
VNDH_2: VNDH 2 | H2O + NAD+ + 4-Hydroxybenzaldehyde => 4-Hydroxybenzoate + 2 H+ + NADH | cytosol | 1.2.1.64 | WP_093047038.1 | -